A KEGG organism pathway
Organism: Priestia aryabhattai (Prokaryotes > Bacteria > Bacilli > Priestia)
Genes are placed on KEGG's reference pathway by orthology. The organism may not use every step.
Only part of this genome's gene assignments is listed here.

Reactions
UDP-N-acetyl-alpha-D-glucosamine => UDP-N-acetyl-3-(1-carboxyvinyl)-D-glucosamine. Phosphoenolpyruvate + UDP-N-acetyl-alpha-D-glucosamine <=> UDP-N-acetyl-3-(1-carboxyvinyl)-D-glucosamine + Orthophosphate (R00660, EC 2.5.1.7). Catalysed by UDP-N-acetylglucosamine 1-carboxyvinyltransferase: murA (I5S86_23955).
UDP-N-acetyl-3-(1-carboxyvinyl)-D-glucosamine => UDP-N-acetylmuramate. UDP-N-acetylmuramate + NAD+ <=> UDP-N-acetyl-3-(1-carboxyvinyl)-D-glucosamine + NADH + H+ (R03191, EC 1.3.1.98). Catalysed by UDP-N-acetylmuramate dehydrogenase: murB (I5S86_08425).
UDP-N-acetylmuramate => UDP-N-acetylmuramoyl-L-alanine. ATP + UDP-N-acetylmuramate + L-Alanine <=> ADP + Orthophosphate + UDP-N-acetylmuramoyl-L-alanine (R03193, EC 6.3.2.8). Catalysed by UDP-N-acetylmuramate--alanine ligase: murC (I5S86_05775).
MurAc(oyl-L-Ala-D-gamma-Glu-L-Lys-D-Ala-D-Ala)-diphospho-undecaprenol => Undecaprenyl-diphospho-N-acetylmuramoyl-(N-acetylglucosamine)-L-alanyl-gamma-D-glutamyl-L-lysyl-D-alanyl-D-alanine. MurAc(oyl-L-Ala-D-gamma-Glu-L-Lys-D-Ala-D-Ala)-diphospho-undecaprenol + UDP-N-acetyl-alpha-D-glucosamine <=> Undecaprenyl-diphospho-N-acetylmuramoyl-(N-acetylglucosamine)-L-alanyl-gamma-D-glutamyl-L-lysyl-D-alanyl-D-alanine + UDP (R05662, EC 2.4.1.227). Catalysed by UDP-N-acetylglucosamine--N-acetylmuramyl-(pentapeptide) pyrophosphoryl-undecaprenol N-acetylglucosamine transferase: murG (I5S86_05770).
UDP-N-acetylmuramoyl-L-alanyl-D-glutamate => UDP-N-acetylmuramoyl-L-alanyl-gamma-D-glutamyl-meso-2,6-diaminopimelate. ATP + UDP-N-acetylmuramoyl-L-alanyl-D-glutamate + meso-2,6-Diaminoheptanedioate <=> ADP + Orthophosphate + UDP-N-acetylmuramoyl-L-alanyl-gamma-D-glutamyl-meso-2,6-diaminopimelate (R02788, EC 6.3.2.13). Catalysed by UDP-N-acetylmuramoyl-L-alanyl-D-glutamate--2,6-diaminopimelate ligase: I5S86_05745.
Undecaprenyl-diphospho-N-acetylmuramoyl-L-alanyl-D-glutamyl-meso-2,6-diaminopimeloyl-D-alanyl-D-alanine => Undecaprenyl-diphospho-N-acetylmuramoyl-(N-acetylglucosamine)-L-alanyl-D-glutamyl-meso-2,6-diaminopimeloyl-D-alanyl-D-alanine. Undecaprenyl-diphospho-N-acetylmuramoyl-L-alanyl-D-glutamyl-meso-2,6-diaminopimeloyl-D-alanyl-D-alanine + UDP-N-acetyl-alpha-D-glucosamine <=> Undecaprenyl-diphospho-N-acetylmuramoyl-(N-acetylglucosamine)-L-alanyl-D-glutamyl-meso-2,6-diaminopimeloyl-D-alanyl-D-alanine + UDP (R05032, EC 2.4.1.227). Catalysed by UDP-N-acetylglucosamine--N-acetylmuramyl-(pentapeptide) pyrophosphoryl-undecaprenol N-acetylglucosamine transferase: murG.
UDP-N-acetyl-3-(1-carboxyvinyl)-D-glucosamine => UDP-N-acetylmuramate. UDP-N-acetylmuramate + NADP+ <=> UDP-N-acetyl-3-(1-carboxyvinyl)-D-glucosamine + NADPH + H+ (R03192, EC 1.3.1.98). Catalysed by UDP-N-acetylmuramate dehydrogenase: murB.
trans,trans-Farnesyl diphosphate => di-trans,poly-cis-Undecaprenyl diphosphate. trans,trans-Farnesyl diphosphate + 8 Isopentenyl diphosphate <=> di-trans,poly-cis-Undecaprenyl diphosphate + 8 Diphosphate (R06447, EC 2.5.1.31). Catalysed by undecaprenyl diphosphate synthase: uppS (I5S86_23080).

Other genes on the map
I5S86_05740: penicillin-binding protein 2 [K03587; EC 3.4.16.4]
ftsW (I5S86_05765): putative lipid II flippase FtsW [K03588; EC 2.4.99.28]
mtgA (I5S86_02680): peptidoglycan glycosyltransferase [K03814; EC 2.4.99.28]
mrcB (I5S86_04685): penicillin-binding protein 1B [K05365; EC 2.4.99.28, 3.4.16.4]
pbpC (I5S86_25670): penicillin-binding protein 1C [K05367; EC 2.4.99.28]
mrdA (I5S86_03965): penicillin-binding protein 2 [K05515; EC 3.4.16.4]
mrdA (I5S86_16920): penicillin-binding protein 2 [K05515; EC 3.4.16.4]
rodA (I5S86_03970): rod shape-determining protein RodA [K05837; EC 2.4.99.28]
dacB (I5S86_08995): serine-type D-Ala-D-Ala carboxypeptidase/endopeptidase (penicillin-binding protein 4) [K07259; EC 3.4.16.4, 3.4.21.-]

This pathway is Peptidoglycan biosynthesis - Priestia aryabhattai.
KEGG pathway parh00550
Class: Metabolism > Glycan biosynthesis and metabolism

Peptidoglycan is a macromolecule made of long aminosugar strands cross-linked by short peptides. It forms the cell wall in bacteria surrounding the cytoplasmic membrane. The glycan strands are typically comprised of repeating N-acetylglucosamine (GlcNAc) and N-acetylmuramic acid (MurNAc) disaccharides. Each MurNAc is linked to a peptide of three to five amino acid residues. Disaccharide subunits are first assembled on the cytoplasmic side of the bacterial membrane on a polyisoprenoid anchor (lipid I and II). Polymerization of disaccharide subunits by transglycosylases and cross-linking of glycan strands by transpeptidases occur on the other side of the membrane. Bacterial cell wall biosynthesis inhibitors form a major class of antibiotics.
